# Cyanoamino acid metabolism - Vagococcus luciliae
KEGG pathway vlc00460
Organism: Vagococcus luciliae (Prokaryotes > Bacteria > Bacilli > Vagococcus)
Derived from the reference map by orthology, which does not show that the pathway is active here.
Class: Metabolism > Metabolism of other amino acids

Reactions
* L-Aspartate => L-Asparagine. ATP + L-Aspartate + Ammonia <=> AMP + Diphosphate + L-Asparagine (R00483, EC 6.3.1.1). Catalysed by aspartate--ammonia ligase: asnA (G314FT_01570).
* L-Asparagine => L-Aspartate. L-Asparagine + H2O <=> L-Aspartate + Ammonia (R00485, EC 3.5.1.1). Catalysed by L-asparaginase: ansA (G314FT_13370).
* Glycine <=> L-Serine. 5,10-Methylenetetrahydrofolate + Glycine + H2O <=> Tetrahydrofolate + L-Serine (R00945, EC 2.1.2.1). Catalysed by glycine hydroxymethyltransferase: glyA (G314FT_19540).
